Organism: Caenorhabditis elegans

Inferred computationally, by protein orthology, from the curated human pathway; names of forms and residue numbers follow that pathway's proteins.

Steps:

(1) Transfer of SUMO1 from E1 to UBE2I (UBC9)
SUMO1:UBA2:SAE1 + ubc-9 => SUMO1:C93-UBE2I + UBA2:SAE1
Location: nucleoplasm
Catalysed by: UBA2:SAE1, SUMO transferase activity
Where:
  SUMO1:UBA2:SAE1 = complex of aos-1, SUMO1:UBA2
  SUMO1:UBA2 = complex of smo-1 {S-(glycyl)-L-cysteine (Cys-Gly) at 97}, SUMO1-C173-UBA2 (uba-2)
  SUMO1-C173-UBA2 (uba-2): with S-(glycyl)-L-cysteine (Cys-Gly) at 173
  SUMO1:C93-UBE2I = complex of smo-1 {S-(glycyl)-L-cysteine (Cys-Gly) at 97}, ubc-9 {S-(glycyl)-L-cysteine (Cys-Gly) at 93}
  UBA2:SAE1 = complex of UBA2 (uba-2), aos-1
PMID: 19107418, 10187858, 15660128, 9920803, 12641448, 17643372, 19443651
Follows, from another pathway: Conjugation of SUMO1 to UBA2:SAE1
Leads on, in another pathway, to: ZBED1 (DREF) SUMOylates CHD3 with SUMO1; SUMOylation of MDC1 with SUMO1; UBE2I sumoylates MITF-M; SUMOylation of TFAP2C with SUMO1; SUMOylation of PIAS4 with SUMO1; SUMOylation of HIPK2 with SUMO1; PIAS2-1 SUMOylates PARK7 with SUMO1; PIAS1 SUMOylates SP3 with SUMO1; PIAS2-2 SUMOylates THRA with SUMO1; SUMOylation of TOP2A with SUMO1; PIAS4 SUMOylates RNF168 with SUMO1; SUMOylation of Histone H4 with SUMO1; SUMOylation of UBE2I with SUMO1; SUMOylation of TOP1 with SUMO1; Conjugation of SUMO1 to RANGAP1; PIAS1 SUMOylates SAFB with SUMO1; SUMOylation of DDX17 with SUMO1; PIAS1 SUMOylates THRB with SUMO1; RANBP2 SUMOylates HDAC4 with SUMO1; SUMOylation of NR1H4 with SUMO1; SUMOylation of XPC with SUMO1; SUMOylation of EP300 with SUMO1; SUMOylation of PCNA with SUMO1; PIAS4 SUMOylates VHL with SUMO1; Conjugation of SUMO1 to PML; SMC5-SMC6 Complex SUMOylates Cohesin with SUMO1; PIAS1 SUMOylates SATB1 with SUMO1; PIAS1,2-1 SUMOylate NR5A2 with SUMO1; SUMOylation of NOP58 with SUMO1; PIAS1,3 SUMOylate MBD1 with SUMO1; PIAS3 SUMOylates MITF with SUMO1; PIAS4 SUMOylates PPARA with SUMO1; SUMOylation of TOP2B with SUMO1; SUMOylation of HDAC2 with SUMO1; Conjugation of SUMO1 to TP53BP1; PIAS2,3,4 SUMOylate RORA with SUMO1; SUMOylation of HDAC1 with SUMO1; UBE2I (UBC9), PIAS1 SUMOylate FOXL2 with SUMO1; PIAS1,3 SUMOylates NR5A1 with SUMO1; RANBP2 SUMOylates PML with SUMO1

Members (4): aos-1, smo-1, uba-2, ubc-9

These steps make up the pathway: SUMO is transferred from E1 to E2 (UBE2I, UBC9)
Reactome R-CEL-3065678

Part of: Processing and activation of SUMO

PMID: 20674646, 21102611, 19923268, 20462400